# Multi-process regulation > Programmed Cell Death (PCD) system > CPR5-CKI signalling pathway > regulatory nucleoporin (CPR5)

Organism: Sequoiadendron giganteum
Source: MapMan bin assignment (PLAZA 5.0)

Genes assigned to this bin (1):
- SEGI_09258

Identifier: 27.2.9.1
Parent bin: Multi-process regulation > Programmed Cell Death (PCD) system > CPR5-CKI signalling pathway
